Type IVB secretion/DNA transfer system in Orrella dioscoreae

Genome GCF_900089455.2 (Betaproteobacteria); 1 of 7 orthologous groups present.

- DotG, Type IVB secretion/DNA transfer system protein DotG/IcmE, contains pentapeptide repeats (COG1357): ODI_RS09335 (WP_067753035.1, 248 aa), ODI_RS20050 (WP_067754006.1, 357 aa), ODI_RS20055 (WP_067754003.1, 869 aa)
Not found in this genome: DotC (COG6034), DotD (COG6035), DotE (COG6036), DotF (COG6037), DotH (COG6038), DotN (COG6039)
